Organism: Brassica juncea

Inferred computationally, by protein orthology, from the curated rice pathway; names of forms and residue numbers follow that pathway's proteins.

Steps (the source gives no order):

Step 1. Localization of CP1
Outputs: Homologues of CP1
Takes place in: extracellular region
Where:
  Homologues of CP1 = any of BjuA10g05790S, BjuA08g05030S, BjuA01g31780S, BjuB07g07830S

Step 2. Localization of DEX1
Outputs: Homologues of DEX1
Takes place in: endoplasmic reticulum membrane
Where:
  Homologues of DEX1 = any of BjuA05g34290S, BjuB07g48530S

Step 3. Localization of DPW
Outputs: Homologues of DPW
Takes place in: plastid
Where:
  Homologues of DPW = any of BjuA01g05130S, BjuB01g06840S

Members (8): BjuA01g05130S, BjuA01g31780S, BjuA05g34290S, BjuA08g05030S, BjuA10g05790S, BjuB01g06840S, BjuB07g07830S, BjuB07g48530S

These steps make up the pathway: Anther and pollen development
Plant Reactome R-BJU-8986768; GO: anther development (GO:0048653)

Part of: Reproductive structure development